Organism: Arenimonas metalli CF5-1. Proteins placed by automatic annotation (unreviewed entries).

Other members. Genes: acpP (N787_08100, A0A091B7P6)

Pathway: KDO(2)-lipid A biosynthesis (glycolipid biosynthesis) in Arenimonas metalli CF5-1.
